Hexose metabolism in Acinetobacter baumannii AB0057

Class: Carbohydrate metabolism. Proteins placed by automatic annotation (unreviewed entries).

Member: aldose 1-epimerase (EC 5.1.3.3). Genes: AB57_1041 (A0A7U3Y5X5)
  alpha-D-glucose = beta-D-glucose [RHEA:10264]
